Organism: Glycine soja
Source: PlantRegMap
Method: promoter motif matches that lie in conserved elements or pass the FunTFBS conservation filter

Targets with a functional binding site (FunTFBS) (5):
glysoja_021718, glysoja_027648, glysoja_041420, glysoja_014982, glysoja_030531

Targets with a motif in a conserved element (111):
glysoja_000476, glysoja_001120, glysoja_001217, glysoja_001349, glysoja_001398, glysoja_001583, glysoja_002451, glysoja_002610, glysoja_002625, glysoja_003543, glysoja_004293, glysoja_004768, glysoja_007615, glysoja_007651, glysoja_007769, glysoja_008555, glysoja_008802, glysoja_009127, glysoja_009402, glysoja_009770, glysoja_009844, glysoja_010041, glysoja_010173, glysoja_010498, glysoja_010941,
glysoja_011195, glysoja_011566, glysoja_012716, glysoja_012998, glysoja_013111, glysoja_014153, glysoja_015130, glysoja_015311, glysoja_015666, glysoja_015769, glysoja_017294, glysoja_017641, glysoja_017719, glysoja_017965, glysoja_018080, glysoja_018326, glysoja_018876, glysoja_019027, glysoja_019347, glysoja_020693, glysoja_021303, glysoja_021401, glysoja_021836, glysoja_022758, glysoja_022781,
glysoja_022959, glysoja_023396, glysoja_023492, glysoja_024412, glysoja_026030, glysoja_027473, glysoja_027917, glysoja_028317, glysoja_028369, glysoja_029203, glysoja_029678, glysoja_030854, glysoja_031608, glysoja_031745, glysoja_032587, glysoja_032627, glysoja_032640, glysoja_033016, glysoja_033865, glysoja_034620, glysoja_034743, glysoja_034950, glysoja_034962, glysoja_035765, glysoja_035778,
glysoja_036853, glysoja_037085, glysoja_037520, glysoja_037863, glysoja_037950, glysoja_038095, glysoja_038322, glysoja_038780, glysoja_038859, glysoja_039166, glysoja_039439, glysoja_039575, glysoja_039837, glysoja_040141, glysoja_041163, glysoja_041445, glysoja_041873, glysoja_042102, glysoja_043415, glysoja_043731, glysoja_044286, glysoja_044580, glysoja_045033, glysoja_045137, glysoja_045451,
glysoja_046062, glysoja_047246, glysoja_047449, glysoja_047709, glysoja_048084, glysoja_048238, glysoja_048491, glysoja_048835, glysoja_049597, glysoja_049682, glysoja_049899

Regulon: glysoja_024670 targets
